7,8-dihydroneopterin triphosphate biosynthesis in Armillaria gallica

Class: Cofactor biosynthesis. Proteins placed by automatic annotation (unreviewed entries).

Other members. Genes: ARMGADRAFT_1158763 (A0A2H3E441)
